MapMan bin: Cytoskeleton organisation > microfilament network > actin organisation
Species: Panicum hallii
Database: MapMan bin assignment (PLAZA 5.0)
Identifier: 20.2.3
Parent bin: Cytoskeleton organisation > microfilament network
Child terms with annotated genes: Cytoskeleton organisation > microfilament network > actin organisation > regulator protein (SCAB) (3); Cytoskeleton organisation > microfilament network > actin organisation > regulator protein (CAP1) (2); Cytoskeleton organisation > microfilament network > actin organisation > regulator protein (WALLIN) (2)

Cytoskeleton organisation > microfilament network > actin organisation > regulator protein (SCAB) (3):
Pahal.5G120200 Pahal.2G466300 Pahal.9G455100

Cytoskeleton organisation > microfilament network > actin organisation > regulator protein (CAP1) (2):
- Pahal.6G222000
- Pahal.9G108300

Cytoskeleton organisation > microfilament network > actin organisation > regulator protein (WALLIN) (2):
- Pahal.3G049600
- Pahal.8G057800
